Membrane bioenergetics in Deinococcus frigens DSM 12807
Subsystem of EMBL GEMs Deinococcus frigens DSM 12807, a genome-scale metabolic model of Deinococcus frigens DSM 12807. It holds 3 reactions and 2 genes.
The model file names no subsystems; reactions are grouped by the subsystem or pathway that their identifiers have in BiGG, VMH, KEGG or MetaCyc, so a group may be only a fragment of its pathway.

- FMN + H+ + NADPH => NADP+ + Flavin mononucleotide reduced in the cytosol. FMN reductase  NADPH dependent, encoded by WP_084147938.1.
- H+ + NADH + Menaquinone 7 => NAD+ + Menaquinol 7 in the cytosol. NADH dehydrogenase  Menaquinone 7  no proton, encoded by WP_029477013.1.
- 2 H+ [cytosol] + Nitrate [cytosol] + Menaquinol 7 [cytosol] => H2O [cytosol] + Nitrite [cytosol] + 2 H+ [extracellular space] + Menaquinone 7 [cytosol]. Nitrate reductase, no gene assigned.

Genes: WP_084147938.1, WP_029477013.1